Regulon: 676735064 targets
Species: Sisymbrium irio
Database: PlantRegMap
Method: promoter scan with the factor's binding motif, no further support

Genes with the motif in their promoter (1045):
676695210, 676695262, 676695422, 676695488, 676695538, 676695584, 676695666, 676695728, 676695850, 676695886, 676695916, 676695932, 676695960, 676695966, 676696034, 676696046, 676696052, 676696144, 676696270, 676696292, 676696302, 676696352, 676696356, 676696358, 676696448,
676696484, 676696520, 676696570, 676696632, 676696680, 676696746, 676696862, 676696904, 676696908, 676696918, 676696928, 676697032, 676697114, 676697120, 676697258, 676697524, 676697690, 676697834, 676697840, 676697890, 676697934, 676698198, 676698224, 676698234, 676698258,
676698336, 676698522, 676698694, 676698718, 676698792, 676699060, 676699122, 676699144, 676699194, 676699300, 676699356, 676699374, 676699430, 676699456, 676699796, 676699812, 676699890, 676699898, 676700034, 676700240, 676700294, 676700302, 676700312, 676700370, 676700478,
676700498, 676700538, 676700672, 676700750, 676700968, 676701130, 676701144, 676701150, 676701164, 676701394, 676701494, 676701744, 676701768, 676701832, 676701958, 676701988, 676702040, 676702176, 676702244, 676702302, 676702496, 676702498, 676702570, 676702584, 676702694,
676702746, 676702752, 676703058, 676703198, 676703210, 676703252, 676703294, 676703490, 676703822, 676704026, 676704040, 676704152, 676704250, 676704266, 676704322, 676704342, 676704404, 676704452, 676704472, 676704588, 676704836, 676704850, 676704946, 676705112, 676705348,
676705422, 676705430, 676705494, 676705572, 676705618, 676705754, 676705816, 676705890, 676705928, 676705960, 676706036, 676706080, 676706092, 676706240, 676706258, 676706336, 676706370, 676706450, 676706568, 676706580, 676706890, 676706908, 676706926, 676706984, 676707116,
676707118, 676707262, 676707342, 676707362, 676707398, 676707482, 676707630, 676707668, 676707700, 676707710, 676707726, 676707824, 676707966, 676708076, 676708152, 676708172, 676708186, 676708234, 676708368, 676708380, 676708448, 676708476, 676708520, 676708556, 676708582,
676708654, 676708660, 676708730, 676709022, 676709390, 676709396, 676709430, 676709518, 676709536, 676709554, 676709576, 676709590, 676709764, 676709998, 676710000, 676710124, 676710126, 676710158, 676710264, 676710292, 676710344, 676710536, 676710758, 676710836, 676711090,
676711312, 676711344, 676711374, 676711480, 676711538, 676711614, 676711684, 676711744, 676711780, 676711866, 676711870, 676711942, 676712018, 676712034, 676712116, 676712192, 676712232, 676712320, 676712518, 676712524, 676712526, 676712584, 676712612, 676712646, 676712650,
676712690, 676712774, 676712776, 676713444, 676713474, 676713490, 676713640, 676713672, 676713730, 676713738, 676713948, 676714178, 676714222, 676714772, 676714848, 676714850, 676715088, 676715130, 676715486, 676715606, 676715608, 676715718, 676715726, 676715728, 676715812,
676716050, 676716052, 676716196, 676716392, 676716394, 676716442, 676716832, 676717236, 676717474, 676717480, 676717488, 676717512, 676717534, 676717542, 676717582, 676717626, 676717994, 676718294, 676718372, 676718382, 676718400, 676718684, 676718830, 676718832, 676718912,
676718932, 676719056, 676719314, 676719368, 676719638, 676719740, 676719772, 676719796, 676719850, 676719914, 676719916, 676719980, 676719986, 676720016, 676720100, 676720130, 676720168, 676720238, 676720318, 676720374, 676720446, 676720452, 676720522, 676721430, 676721492,
676721500, 676721514, 676721596, 676721610, 676721762, 676721900, 676721940, 676722012, 676722124, 676722290, 676722300, 676722302, 676722310, 676722474, 676722588, 676722704, 676722780, 676722840, 676722908, 676722946, 676722972, 676722984, 676723012, 676723422, 676723472,
676723496, 676723628, 676723650, 676723744, 676723748, 676723804, 676723936, 676724044, 676724084, 676724158, 676724162, 676724178, 676724208, 676724210, 676724250, 676724252, 676724304, 676724390, 676724406, 676724436, 676724476, 676724544, 676724612, 676724816, 676724818,
676724830, 676724942, 676724996, 676725016, 676725202, 676725342, 676725448, 676725578, 676725580, 676725596, 676725766, 676725816, 676726248, 676726370, 676726514, 676726572, 676727330, 676727550, 676727908, 676727954, 676728082, 676728164, 676728402, 676728440, 676728500,
676728764, 676728784, 676728850, 676728876, 676728916, 676729360, 676729702, 676729720, 676729826, 676729998, 676730048, 676730174, 676730254, 676730342, 676730374, 676730448, 676730944, 676731020, 676731290, 676731306, 676731474, 676731532, 676731540, 676731578, 676731674,
676731680, 676731882, 676731900, 676731958, 676731984, 676731996, 676732124, 676732224, 676732312, 676732392, 676732456, 676732492, 676732600, 676732660, 676733016, 676733184, 676733318, 676733364, 676733396, 676733790, 676733864, 676733972, 676734018, 676734090, 676734168,
676734176, 676734248, 676734284, 676734450, 676734452, 676734462, 676734608, 676734624, 676734630, 676734720, 676735194, 676735380, 676735674, 676736002, 676736050, 676736060, 676736202, 676736378, 676736382, 676736570, 676737050, 676737114, 676737118, 676737208, 676737244,
676737308, 676737310, 676737352, 676737842, 676737984, 676738020, 676738062, 676738134, 676738260, 676738380, 676738622, 676738628, 676738638, 676738650, 676738672, 676738850, 676738934, 676738940, 676738974, 676738976, 676739042, 676739190, 676739342, 676739346, 676739440,
676739608, 676739956, 676740032, 676740212, 676740226, 676740310, 676740312, 676740616, 676740624, 676740876, 676740906, 676740946, 676740986, 676741016, 676741044, 676741060, 676741218, 676741248, 676741410, 676741550, 676741600, 676741650, 676741892, 676741964, 676741970,
676741976, 676741978, 676742008, 676742042, 676742044, 676742122, 676742446, 676742486, 676742508, 676742534, 676742574, 676742576, 676742608, 676742628, 676742642, 676743284, 676743286, 676743300, 676743344, 676743514, 676743524, 676743578, 676743706, 676743724, 676743740,
676743752, 676743980, 676744174, 676744264, 676744452, 676744516, 676744724, 676744946, 676744968, 676745146, 676745224, 676745244, 676745278, 676745290, 676745506, 676745514, 676745546, 676745578, 676745670, 676745672, 676745776, 676745904, 676746128, 676746208, 676746224,
676746402, 676746740, 676746824, 676746864, 676746908, 676747026, 676747060, 676747062, 676747066, 676747290, 676747494, 676747624, 676747646, 676747740, 676747810, 676747862, 676747924, 676748082, 676748084, 676748182, 676748408, 676748468, 676748496, 676748504, 676748524,
676748658, 676749302, 676749388, 676749448, 676749572, 676749642, 676749658, 676749958, 676750198, 676750366, 676750368, 676750374, 676750748, 676750778, 676750826, 676750844, 676750896, 676750974, 676750996, 676751180, 676751380, 676751446, 676751574, 676751576, 676751650,
676751868, 676751978, 676752292, 676752384, 676752710, 676752858, 676753000, 676753254, 676753288, 676753552, 676753768, 676754344, 676754584, 676754606, 676754788, 676754852, 676755036, 676755144, 676755652, 676755654, 676755842, 676756092, 676756460, 676756484, 676756590,
676756606, 676756856, 676756882, 676756898, 676756902, 676756928, 676756930, 676756954, 676757192, 676757324, 676757464, 676757488, 676757492, 676757566, 676757620, 676757768, 676757794, 676757876, 676757886, 676757930, 676758040, 676758254, 676758598, 676758790, 676758970,
676759006, 676759062, 676759176, 676759462, 676759988, 676760144, 676760230, 676760476, 676760508, 676760560, 676760604, 676760606, 676760710, 676760794, 676761084, 676761112, 676761324, 676761460, 676761616, 676761622, 676761676, 676761678, 676761902, 676762042, 676762064,
676762104, 676762146, 676762162, 676762278, 676762364, 676762366, 676762412, 676762790, 676762796, 676763018, 676763042, 676763046, 676763048, 676763068, 676763528, 676763546, 676763686, 676763806, 676763842, 676763872, 676763876, 676764114, 676764238, 676764474, 676764476,
676764668, 676764672, 676764812, 676764814, 676765082, 676765138, 676765200, 676765202, 676765456, 676765480, 676765858, 676765888, 676765996, 676766004, 676766014, 676766016, 676766050, 676766102, 676766352, 676766434, 676766600, 676766726, 676766736, 676766772, 676766860,
676767046, 676767106, 676767222, 676767250, 676767268, 676767380, 676767398, 676767538, 676767772, 676767792, 676767896, 676767948, 676767968, 676768078, 676768200, 676768350, 676768456, 676768486, 676768682, 676768732, 676768776, 676768974, 676769144, 676769184, 676769570,
676769606, 676769608, 676769632, 676769776, 676769818, 676769820, 676770006, 676770016, 676770068, 676770094, 676770236, 676770274, 676770448, 676770522, 676770668, 676770918, 676770934, 676771018, 676771096, 676771226, 676771228, 676771264, 676771278, 676771320, 676771384,
676771402, 676771536, 676771588, 676771644, 676771664, 676771740, 676771838, 676771948, 676772006, 676772008, 676772078, 676772176, 676772288, 676772366, 676772416, 676772458, 676772810, 676772830, 676772874, 676773328, 676773338, 676773358, 676773532, 676773544, 676773730,
676773734, 676773824, 676773964, 676774022, 676774108, 676774212, 676774232, 676774276, 676774508, 676774566, 676774672, 676774866, 676775054, 676775192, 676775400, 676775502, 676775506, 676775508, 676775674, 676775824, 676776244, 676776514, 676776528, 676776658, 676776684,
676776810, 676776818, 676776826, 676776872, 676776940, 676777050, 676777146, 676777170, 676777172, 676777318, 676777508, 676777586, 676777660, 676777912, 676778026, 676778094, 676778172, 676778198, 676778214, 676778240, 676778258, 676778296, 676778300, 676778312, 676778328,
676778376, 676778496, 676778608, 676778620, 676778626, 676778638, 676778760, 676778926, 676779036, 676779056, 676779058, 676779090, 676779100, 676779124, 676779194, 676779332, 676779462, 676779554, 676779594, 676779664, 676779680, 676779936, 676780446, 676780474, 676780518,
676780542, 676780710, 676780800, 676780804, 676780820, 676780832, 676781006, 676781024, 676781026, 676781290, 676781328, 676781336, 676781342, 676781662, 676781674, 676782062, 676782074, 676782206, 676782436, 676782570, 676782584, 676782648, 676782752, 676782800, 676782830,
676782858, 676782870, 676782918, 676782962, 676783154, 676783220, 676783268, 676783342, 676783500, 676783728, 676783760, 676783790, 676783792, 676783910, 676783994, 676783996, 676784024, 676784150, 676784272, 676784408, 676784552, 676784556, 676784646, 676784658, 676784670,
676784746, 676784760, 676784850, 676784864, 676784882, 676784928, 676784990, 676785076, 676785152, 676785168, 676785200, 676785396, 676785528, 676785578, 676785786, 676785798, 676785916, 676785946, 676785952, 676785992, 676786022, 676786086, 676786118, 676786120, 676786298,
676786300, 676786394, 676786434, 676786456, 676786586, 676786916, 676786918, 676787326, 676787540, 676787614, 676787684, 676787756, 676787768, 676787800, 676788048, 676788248, 676788258, 676788272, 676788284, 676788348, 676788366, 676788468, 676788596, 676788766, 676788876,
676788934, 676789096, 676789408, 676789692, 676789696, 676789706, 676789816, 676789838, 676790016, 676790084, 676790232, 676790292, 676790312, 676790336, 676790360, 676790402, 676790436, 676790584, 676790738, 676790808, 676790810, 676790890, 676790958, 676791146, 676791232,
676791234, 676791272, 676791296, 676791354, 676791428, 676791662, 676791680, 676791682, 676791746, 676792114, 676792144, 676792172, 676792212, 676792406, 676792784, 676792834, 676793132, 676793168, 676793200, 676793204, 676793246, 676793308, 676793310, 676793354, 676793556,
676793562, 676793654, 676793698, 676793848, 676793908, 676793910, 676793986, 676794126, 676794330, 676794420, 676794534, 676794572, 676794636, 676794642, 676794682, 676794684, 676794708, 676794908, 676794938, 676795040
